Adenosylcobalamin biosynthesis in Deinococcus puniceus

Class: Cofactor biosynthesis. Proteins placed by automatic annotation (unreviewed entries).

Sub-pathway: adenosylcobalamin from cob(II)yrinate a,c-diamide
Step 2 of 7: corrinoid adenosyltransferase (EC 2.5.1.17). Genes: SU48_06920 (A0A172T9Q8)
  2 cob(II)yrinate a,c diamide + reduced [electron-transfer flavoprotein] + 2 ATP = 2 adenosylcob(III)yrinate a,c-diamide + 2 triphosphate + oxidized [electron-transfer flavoprotein] + 3 H(+) [RHEA:11528]
  2 cob(II)alamin + reduced [electron-transfer flavoprotein] + 2 ATP = 2 adenosylcob(III)alamin + 2 triphosphate + oxidized [electron-transfer flavoprotein] + 3 H(+) [RHEA:28671]
Step 5 of 7: adenosylcobinamide-phosphate guanylyltransferase (EC 2.7.7.62); adenosylcobinamide kinase (EC 2.7.1.156). Genes: SU48_00930 (A0A172T6F1)
  adenosylcob(III)inamide phosphate + GTP + H(+) = adenosylcob(III)inamide-GDP + diphosphate [RHEA:22712]
  adenosylcob(III)inamide + GTP = adenosylcob(III)inamide phosphate + GDP + H(+) [RHEA:15765]
  adenosylcob(III)inamide + ATP = adenosylcob(III)inamide phosphate + ADP + H(+) [RHEA:15769]
Step 7 of 7: adenosylcobinamide-GDP ribazoletransferase (EC 2.7.8.26). Genes: cobS (SU48_00945, A0A172T6X3)
  alpha-ribazole 5'-phosphate + adenosylcob(III)inamide-GDP = adenosylcob(III)alamin 5'-phosphate + GMP + H(+) [RHEA:23560]
  alpha-ribazole + adenosylcob(III)inamide-GDP = adenosylcob(III)alamin + GMP + H(+) [RHEA:16049]
